S-adenosyl-L-methionine biosynthesis in Parasteatoda tepidariorum

Class: Amino-acid biosynthesis. Proteins placed by automatic annotation (unreviewed entries).

Other members. Genes: A0A2L2YLC1, A0A2L2Z4Q4, A0A2L2Z9W5
